# Cell cycle organisation > organelle division > mitochondrion and peroxisome division > division factor (PMD)

Organism: Pisum sativum
Source: MapMan bin assignment (PLAZA 5.0)

Genes assigned to this bin (1):
- Psat2g015800

Identifier: 13.6.2.3
Parent bin: Cell cycle organisation > organelle division > mitochondrion and peroxisome division
